# Phosphotransferase system (PTS) - Corallococcus coralloides
KEGG pathway ccx02060
Organism: Corallococcus coralloides (Prokaryotes > Bacteria > Myxococcota > Corallococcus)
The steps and any description are KEGG's general ones. This genome's genes are matched to them by orthology.
Class: Environmental Information Processing > Membrane transport

## Interactions and regulation (reference wiring, genes placed by orthology)
  Key: -> activation, -| inhibition, => induced expression, =| repressed expression, --- binding, -+- dissociation, ..> indirect effect, -/- lost interaction, ... state change.
  ptsI -> ptsH (phosphorylation)
  ptsH -> the complex of manZ + levD (phosphorylation)
  The complex of manZ + levD is linked to D-Mannose 6-phosphate (relation type not given)
  ptsI -> fruB/ptsH (phosphorylation)
  D-Mannose is linked to the complex of manZ + levD (relation type not given)
  pfkB is linked to beta-D-Fructose 1,6-bisphosphate (relation type not given)
  Nitrogen is linked to ptsN1/ptsN (relation type not given)

## Genes
  ptsI (COCOR_07123): phosphoenolpyruvate-protein phosphotransferase PtsI [K08483; EC 2.7.3.9]
  ptsH (COCOR_07124): phosphocarrier protein HPr [K02784]
  levD (COCOR_07128): PTS system mannose/fructose/sorbose family transporter subunit IIA [K02793; EC 2.7.1.191]
  manZ (COCOR_07125): PTS system mannose/fructose/sorbose family transporter subunit IID [K02796]
  fruB (COCOR_00333): phosphoenolpyruvate-protein, phosphotransferase [K23993; EC 2.7.3.9, 2.7.1.202]
  pfkB (COCOR_00332): 6-phosphofructokinase [K00882; EC 2.7.1.56]
  ptsN1 (COCOR_01003): PTS system transporter subunit IIA [K02806; EC 2.7.1.-]
  ptsN (COCOR_07783): putative transcriptional regulator [K02806; EC 2.7.1.-]
